MapMan bin: Lipid metabolism > fatty acid biosynthesis > mitochondrial fatty acid synthase (mtFAS) system > acyl carrier protein (mtACP)
Species: Miscanthus sinensis
Database: MapMan bin assignment (PLAZA 5.0)
Identifier: 5.1.5.1
Parent bin: Lipid metabolism > fatty acid biosynthesis > mitochondrial fatty acid synthase (mtFAS) system

Genes assigned to this bin (8):
- Misin01G351200
- Misin16G118100
- Misin02G152500
- Misin04G079500
- Misin17G123800
- Misin02G349300
- Misin01G158800
- Misin03G081900
